Organism: Herbiconiux ginsengi. Proteins placed by automatic annotation (unreviewed entries).

Sub-pathway: acetyl-CoA from acetate
Step 1 of 2: acetate kinase (EC 2.7.2.1). Genes: ackA (SAMN05216554_4343, A0A1H3TLQ1)
  acetate + ATP = acetyl phosphate + ADP [RHEA:11352]
Step 2 of 2: phosphate acetyltransferase (EC 2.3.1.8). Genes: SAMN05216554_4342 (A0A1H3TPE3)
  acetyl-CoA + phosphate = acetyl phosphate + CoA [RHEA:19521]

Pathway: acetyl-CoA biosynthesis (metabolic intermediate biosynthesis) in Herbiconiux ginsengi.
